A KEGG organism pathway
Organism: Plasmodium brasilianum (Eukaryotes > Protists > Alveolates > Apicomplexans)
The steps and any description are KEGG's general ones. This genome's genes are matched to them by orthology.

Reactions
1-Phosphatidyl-D-myo-inositol => (GlcNAc)1 (Ino-P)1. UDP-N-acetyl-D-glucosamine + 1-Phosphatidyl-D-myo-inositol <=> UDP + G00143 (R05916, EC 2.4.1.198). Catalysed by phosphatidylinositol N-acetylglucosaminyltransferase subunit A: MKS88_003385 (92371472); phosphatidylinositol N-acetylglucosaminyltransferase subunit C: MKS88_001899 (92369987).
(GlcNAc)1 (Ino-P)1 => (GlcN)1 (Ino-P)1. G00143 + H2O <=> G00144 + Acetate (R05917, EC 3.5.1.89). Catalysed by N-acetylglucosaminylphosphatidylinositol deacetylase: MKS88_003726 (92371813).
(GlcN)1 (Ino(acyl)-P)1 => (GlcN)1 (Ino(acyl)-P)1 (Man)1. Dolichyl phosphate D-mannose + G00145 <=> Dolichyl phosphate + G00146 (R05919, EC 2.4.1.-). Catalysed by GPI mannosyltransferase 1 subunit M: MKS88_004846 (92372933).
(GlcN)1 (Ino(acyl)-P)1 (Man)1 <=> (GlcN)1 (Ino(acyl)-P)1 (Man)2. G00146 + Dolichyl phosphate D-mannose <=> G13128 + Dolichyl phosphate (R12350, EC 2.4.1.-). Catalysed by GPI mannosyltransferase 2: MKS88_005848 (92373935).
(GlcN)1 (Ino(acyl)-P)1 (Man)2 (EtN)1 (P)1 => (GlcN)1 (Ino(acyl)-P)1 (Man)3 (EtN)1 (P)1. Dolichyl phosphate D-mannose + G00148 <=> Dolichyl phosphate + G00149 (R05922, EC 2.4.1.-). Catalysed by GPI mannosyltransferase 3: MKS88_004171 (92372258).

Other genes on the map
MKS88_002819 (92370907): GPI-anchor transamidase subunit T [K05292]
MKS88_004261 (92372348): GPI-anchor transamidase subunit U [K05293]

This pathway is Glycosylphosphatidylinositol (GPI)-anchor biosynthesis - Plasmodium brasilianum.
KEGG pathway pbrs00563
Class: Metabolism > Glycan biosynthesis and metabolism
